Organism: Tarenaya hassleriana
Source: MapMan bin assignment (PLAZA 5.0)

Genes assigned to this bin (2):
- THA.LOC104800869
- THA.LOC104826217

MapMan bin: RNA biosynthesis > RNA polymerase II-dependent transcription > transcription termination > R-loop removal > plastidial DNA:RNA hybrid helicase (RHON1)
Identifier: 15.3.6.2.4
Parent bin: RNA biosynthesis > RNA polymerase II-dependent transcription > transcription termination > R-loop removal
